FAD biosynthesis in Hymenobacter aquaticus

Class: Cofactor biosynthesis. Proteins placed by automatic annotation (unreviewed entries).

Sub-pathway: FAD from FMN
Step 1 of 1: FAD synthase (EC 2.7.7.2); riboflavin kinase (EC 2.7.1.26). Genes: E5K00_19170 (A0A4Z0PY42)
  FMN + ATP + H(+) = FAD + diphosphate [RHEA:17237]
  riboflavin + ATP = FMN + ADP + H(+) [RHEA:14357]
